Organism: Olea europaea
Source: MapMan bin assignment (PLAZA 5.0)

N-acetylglutamate synthase (3):
Oeu013326.4, Oeu017637.1, Oeu014252.1

N-acetylglutamate kinase (2):
Oeu019002.1 Oeu048127.1

N-acetylglutamate-5-phosphate reductase (2):
Oeu021926.1, Oeu057671.1

N2-acetylornithine aminotransferase (1):
Oeu029905.1

N2-acetylornithine deacetylase (1):
Oeu006991.2

MapMan bin: Amino acid metabolism > biosynthesis > glutamate family > glutamate-derived amino acids > ornithine
Identifier: 4.1.1.1.1
Parent bin: Amino acid metabolism > biosynthesis > glutamate family > glutamate-derived amino acids
Child terms with annotated genes: Amino acid metabolism > biosynthesis > glutamate family > glutamate-derived amino acids > ornithine > N-acetylglutamate synthase (3); Amino acid metabolism > biosynthesis > glutamate family > glutamate-derived amino acids > ornithine > N-acetylglutamate kinase (2); Amino acid metabolism > biosynthesis > glutamate family > glutamate-derived amino acids > ornithine > N-acetylglutamate-5-phosphate reductase (2); Amino acid metabolism > biosynthesis > glutamate family > glutamate-derived amino acids > ornithine > N2-acetylornithine aminotransferase (1); Amino acid metabolism > biosynthesis > glutamate family > glutamate-derived amino acids > ornithine > N2-acetylornithine deacetylase (1)
